Organism: Selaginella moellendorffii
Source: MapMan bin assignment (PLAZA 5.0)

Genes assigned to this bin (1):
- SMO358G0232

MapMan bin: Multi-process regulation > Programmed Cell Death (PCD) system > PCD regulatory factor (PDCD5)
Identifier: 27.2.8
Parent bin: Multi-process regulation > Programmed Cell Death (PCD) system
